Organism: Thermomonospora cellulosilytica. Proteins placed by automatic annotation (unreviewed entries).

Sub-pathway: dimethylallyl diphosphate from (2E)-4-hydroxy-3-methylbutenyl diphosphate
Step 1 of 1: 4-hydroxy-3-methylbut-2-enyl diphosphate reductase (EC 1.17.7.4). Genes: ispH (HNR21_002663, A0A7W3R8I7)
  isopentenyl diphosphate + 2 oxidized [2Fe-2S]-[ferredoxin] + H2O = (2E)-4-hydroxy-3-methylbut-2-enyl diphosphate + 2 reduced [2Fe-2S]-[ferredoxin] + 2 H(+) [RHEA:24488]
  dimethylallyl diphosphate + 2 oxidized [2Fe-2S]-[ferredoxin] + H2O = (2E)-4-hydroxy-3-methylbut-2-enyl diphosphate + 2 reduced [2Fe-2S]-[ferredoxin] + 2 H(+) [RHEA:24825]
Step 1 of 1: 4-hydroxy-3-methylbut-2-enyl diphosphate reductase (EC 1.17.7.4). Genes: ispH (HNR21_002040, A0A7W3MWH2)
  dimethylallyl diphosphate + 2 oxidized [2Fe-2S]-[ferredoxin] + H2O = (2E)-4-hydroxy-3-methylbut-2-enyl diphosphate + 2 reduced [2Fe-2S]-[ferredoxin] + 2 H(+) [RHEA:24825]
  isopentenyl diphosphate + 2 oxidized [2Fe-2S]-[ferredoxin] + H2O = (2E)-4-hydroxy-3-methylbut-2-enyl diphosphate + 2 reduced [2Fe-2S]-[ferredoxin] + 2 H(+) [RHEA:24488]

Sub-pathway: dimethylallyl diphosphate from isopentenyl diphosphate
Step 1 of 1: isopentenyl-diphosphate Delta-isomerase (EC 5.3.3.2). Genes: idi (HNR21_003489, A0A7W3R9C4)
  isopentenyl diphosphate = dimethylallyl diphosphate [RHEA:23284]

Pathway: dimethylallyl diphosphate biosynthesis (isoprenoid biosynthesis) in Thermomonospora cellulosilytica.
